# C5-Branched dibasic acid metabolism - Desulfosarcina widdelii
KEGG pathway dwd00660
Organism: Desulfosarcina widdelii (Prokaryotes > Bacteria > Thermodesulfobacteriota > Desulfosarcina)
Derived from the reference map by orthology, which does not show that the pathway is active here.
Class: Metabolism > Carbohydrate metabolism

Isoleucine biosynthesis, pyruvate => 2-oxobutanoate (module M00535, partly present):
1) Pyruvate => (R)-2-Methylmalate. Reaction R07399. No gene is listed for this step.
2) (R)-2-Methylmalate <=> 2-Methylmaleate. (R)-2-Methylmalate <=> 2-Methylmaleate + H2O (R03896, EC 4.2.1.35). Catalysed by 3-isopropylmalate/(R)-2-methylmalate dehydratase large subunit: leuC (DSCW_21010); 3-isopropylmalate/(R)-2-methylmalate dehydratase small subunit: leuD (DSCW_21020).
3) 2-Methylmaleate <=> D-erythro-3-Methylmalate. 2-Methylmaleate + H2O <=> D-erythro-3-Methylmalate (R03898, EC 4.2.1.35). Catalysed by 3-isopropylmalate/(R)-2-methylmalate dehydratase large subunit: leuC; 3-isopropylmalate/(R)-2-methylmalate dehydratase small subunit: leuD.
4) D-erythro-3-Methylmalate <=> 2-Oxobutanoate. 2-Oxobutanoate + CO2 + NADH + H+ <=> D-erythro-3-Methylmalate + NAD+ (R00994, EC 1.1.1.85). Catalysed by 3-isopropylmalate dehydrogenase: leuB_1 (DSCW_05770), leuB_2 (DSCW_17440).

Further reactions:
* Pyruvate => (S)-2-Acetolactate. (S)-2-Acetolactate + CO2 <=> 2 Pyruvate (R00226, EC 2.2.1.6). Catalysed by acetolactate synthase I/II/III large subunit: ilvB-2 (DSCW_14700); acetolactate synthase I/III small subunit: ilvN (DSCW_14710).
* Itaconate <=> Itaconyl-CoA. ATP + Itaconate + CoA <=> ADP + Orthophosphate + Itaconyl-CoA (R02404, EC 6.2.1.5). Catalysed by succinyl-CoA synthetase alpha subunit: DSCW_00460, sucD (DSCW_37270); succinyl-CoA synthetase beta subunit: sucC_1 (DSCW_00450), sucC_2 (DSCW_37260).
